Inorganic Ion Transport and Metabolism in Polaromonas naphthalenivorans CJ2
Subsystem of EMBL GEMs Polaromonas naphthalenivorans CJ2, a genome-scale metabolic model of Polaromonas naphthalenivorans CJ2. It holds 42 reactions and 40 genes.
The model file names no subsystems; reactions are grouped by the subsystem or pathway that their identifiers have in BiGG, VMH, KEGG or MetaCyc, so a group may be only a fragment of its pathway.

reaction | equation | compartment | EC | gene rule | PMID
CAt6pp: Calcium / sodium antiporter (1:1) | Calcium [cytosol] + Sodium [periplasm] <-> Sodium [cytosol] + Calcium [periplasm] | several | - | WP_011802356.1 | -
CLt3_2pp: Chloride transport out via proton antiport (2:1) (periplasm) | H+ [cytosol] + 2 Chloride [periplasm] -> 2 Chloride [cytosol] + H+ [periplasm] | several | - | WP_011803182.1 | -
CU1Opp: Cuprous Oxidase (Cu+1) | 4 Cu+ + 4 H+ + O2 -> 4 Cu2+ + 2 H2O | periplasm | 1.16.3 | WP_011798141.1 or WP_011798175.1 | -
FDMO: FMNH2-dependent monooxygenase | Reduced FMN + Isethionic acid + O2 -> FMN + Glycolaldehyde + H+ + H2O + Sulfite | cytosol | 1.14.14.5 | WP_011801803.1 | -
FDMO2: FMNH2-dependent monooxygenase (methanesulfonate) | Reduced FMN + Methanesulfonate + O2 -> Formaldehyde + FMN + H+ + H2O + Sulfite | cytosol | 1.14.14.5 | WP_011801803.1 | -
FDMO3: FMNH2-dependent monooxygenase (ethanesulfonate) | Ethanesulfonate + Reduced FMN + O2 -> Acetaldehyde + FMN + H+ + H2O + Sulfite | cytosol | - | WP_011801803.1 | -
FDMO4: FMNH2-dependent monooxygenase (butanesulfonate) | Butanesulfonate + Reduced FMN + O2 -> Butanal + FMN + H+ + H2O + Sulfite | cytosol | 1.14.14.5 | WP_011801803.1 | -
FDMO6: FMNH2-dependent monooxygenase (sulfoacetate) | Reduced FMN + O2 + Sulfoacetate -> FMN + Glyoxylate + H+ + H2O + Sulfite | cytosol | - | WP_011801803.1 | -
FE2abcpp: Iron (II) transport via ABC system (periplasm) | ATP [cytosol] + H2O [cytosol] + Fe2+ [periplasm] -> ADP [cytosol] + Fe2+ [cytosol] + H+ [cytosol] + Phosphate [cytosol] | several | - | WP_011797836.1 or WP_011801269.1 | -
FEENTERabcpp: Fe-enterobactin transport via ABC system (periplasm) | ATP [cytosol] + H2O [cytosol] + Fe-enterobactin [periplasm] -> ADP [cytosol] + Fe-enterobactin [cytosol] + H+ [cytosol] + Phosphate [cytosol] | several | 3.6.3.34 | - | -
FEENTERR1: Fe-enterobactin reduction (Fe(III)-unloading) | FADH2 + 2 Fe-enterobactin -> 2 Enterochelin + FAD + 2 Fe2+ + 2 H+ | cytosol | - | - | -
FEENTERtex: Enterochelin transport (secretion periplasm) | Enterochelin [periplasm] + H+ [periplasm] -> H+ [cytosol] + Enterochelin [extracellular space] | several | - | WP_011800536.1 or WP_011801592.1 | -
FEROpp: Ferroxidase | 4 Fe2+ + 4 H+ + O2 -> 4 Fe3+ + 2 H2O | periplasm | 1.16.3.1 | WP_011798141.1 or WP_011798175.1 | -
FE3abcpp: Iron (III) transport via ABC system (periplasm to cytoplasm) | ATP [cytosol] + H2O [cytosol] + Fe3+ [periplasm] -> ADP [cytosol] + Fe3+ [cytosol] + H+ [cytosol] + Phosphate [cytosol] | several | 3.6.3.30 | WP_011800133.1 and WP_011800263.1 and WP_011801011.1 | -
MG2tpp: Magnesium (+2) transport in via diffusion | Magnesium [periplasm] -> Magnesium [cytosol] | several | - | WP_041377459.1 | -
MG2uabcpp: Magnesium (Mg+2) ABC transporter (ubtake, periplasm) | ATP [cytosol] + H2O [cytosol] + Magnesium [periplasm] -> ADP [cytosol] + H+ [cytosol] + Magnesium [cytosol] + Phosphate [cytosol] | several | 3.6.3.2 | WP_011800655.1 or WP_011802832.1 | -
MOBDabcpp: Molybdate transport via ABC system (periplasm) | ATP [cytosol] + H2O [cytosol] + Molybdate [periplasm] -> ADP [cytosol] + H+ [cytosol] + Molybdate [cytosol] + Phosphate [cytosol] | several | 3.6.3.29 | (WP_011801426.1 and WP_011801429.1 and WP_011801430.1) or (WP_011800945.1 and WP_011800946.1 and WP_011800947.1 and WP_011801807.1) | -
N2Otpp: Nitrious oxide transport (diffusion) | Nitrous oxide [periplasm] <-> Nitrous oxide [cytosol] | several | - | none (spontaneous) | -
NAt3pp: Sodium transport out via proton antiport (cytoplasm to periplasm) | Sodium [cytosol] + H+ [periplasm] -> H+ [cytosol] + Sodium [periplasm] | several | - | WP_011799702.1 | -
NH4tpp: Ammonia reversible transport (periplasm) | Ammonium [periplasm] <-> Ammonium [cytosol] | several | - | WP_011799556.1 or WP_011799613.1 (can also be spontaneous) | -
NOtpp: NO transport (diffusion) | Nitric oxide [periplasm] <-> Nitric oxide [cytosol] | several | - | none (spontaneous) | -
O2tpp: O2 transport via diffusion (periplasm) | O2 [periplasm] <-> O2 [cytosol] | several | - | none (spontaneous) | -
PIt2rpp: Phosphate reversible transport via symport (periplasm) | H+ [periplasm] + Phosphate [periplasm] <-> H+ [cytosol] + Phosphate [cytosol] | several | - | WP_011800561.1 | -
PIuabcpp: Phosphate transport via ABC system (uptake, periplasm) | ATP [cytosol] + H2O [cytosol] + Phosphate [periplasm] -> ADP [cytosol] + H+ [cytosol] + 2 Phosphate [cytosol] | several | 3.6.3.27 | WP_011801590.1 and WP_011801591.1 and WP_011801592.1 and WP_041376661.1 | -
SULabcpp: Sulfate transport via ABC system (periplasm) | ATP [cytosol] + H2O [cytosol] + Sulfate [periplasm] -> ADP [cytosol] + H+ [cytosol] + Phosphate [cytosol] + Sulfate [cytosol] | several | 3.6.3.25 | (WP_011801426.1 and WP_011801429.1 and WP_011801430.1) or (WP_011800945.1 and WP_011800946.1 and WP_011800947.1 and WP_011801807.1) | -
TSULabcpp: Thiosulfate transport via ABC system (periplasm) | ATP [cytosol] + H2O [cytosol] + Thiosulfate [periplasm] -> ADP [cytosol] + H+ [cytosol] + Phosphate [cytosol] + Thiosulfate [cytosol] | several | 3.6.3.25 | WP_011800945.1 and WP_011800946.1 and WP_011800947.1 and WP_011801807.1 | -
CD2t3pp: Cadmium (Cd+2) transport out via proton antiport (periplasm) | Cadmium [cytosol] + H+ [periplasm] -> H+ [cytosol] + Cadmium [periplasm] | several | - | WP_011802218.1 | -
CD2tpp: Cadmium (+2) transport in via permease (no H+) | Cadmium [periplasm] -> Cadmium [cytosol] | several | - | - | -
COBALT2t3pp: Cobalt (Co+2) transport out via proton antiport (periplasm) | Co2+ [cytosol] + H+ [periplasm] -> H+ [cytosol] + Co2+ [periplasm] | several | - | WP_011802218.1 | -
COBALT2tpp: Cobalt transport in via permease (no H+) | Co2+ [periplasm] -> Co2+ [cytosol] | several | - | WP_041377459.1 | -
Kabcpp: Potassium ABC transporter (periplasm) | ATP [cytosol] + H2O [cytosol] + Potassium [periplasm] -> ADP [cytosol] + H+ [cytosol] + Potassium [cytosol] + Phosphate [cytosol] | several | 3.6.3.12 | WP_011802968.1 and WP_011802969.1 and WP_011802970.1 | -
Kt3pp: Potassium transport out via proton antiport (periplasm) | Potassium [cytosol] + H+ [periplasm] -> H+ [cytosol] + Potassium [periplasm] | several | - | WP_011799702.1 or WP_011800047.1 or WP_011803461.1 or WP_041376992.1 | -
Kt2pp: Potassium transport in via proton symport (periplasm) | H+ [periplasm] + Potassium [periplasm] -> H+ [cytosol] + Potassium [cytosol] | several | - | WP_011800508.1 or WP_011803111.1 | -
MN2t3pp: Manganese (Mn+2) transport out via proton antiport (periplasm) | Mn2+ [cytosol] + H+ [periplasm] -> H+ [cytosol] + Mn2+ [periplasm] | several | - | WP_011802218.1 | -
MN2tpp: Manganese transport in via permease (no H+) | Mn2+ [periplasm] -> Mn2+ [cytosol] | several | - | - | -
NI2t3pp: Nickle (Ni+2) transport out via proton antiport (periplasm) | Nickel [cytosol] + H+ [periplasm] -> H+ [cytosol] + Nickel [periplasm] | several | - | WP_011802218.1 | -
NI2tpp: Nickel (+2) transport in via permease (no H+) | Nickel [periplasm] -> Nickel [cytosol] | several | - | WP_041377459.1 | -
NO2t2rpp: Nitrite transport in via proton symport, reversible (periplasm) | H+ [periplasm] + Nitrite [periplasm] <-> H+ [cytosol] + Nitrite [cytosol] | several | - | WP_086000576.1 | -
NO3t7pp: Nitrate transport in via nitrite antiport (periplasm) | Nitrite [cytosol] + Nitrate [periplasm] -> Nitrate [cytosol] + Nitrite [periplasm] | several | - | WP_086000576.1 | -
ZN2abcpp: Zinc (Zn+2) ABC transporter, efflux (periplasm) | ATP [cytosol] + H2O [cytosol] + Zinc [cytosol] -> ADP [cytosol] + H+ [cytosol] + Phosphate [cytosol] + Zinc [periplasm] | several | 3.6.3.5 | WP_011798151.1 | -
ZN2tpp: Zinc transport in via permease (no H+) | Zinc [periplasm] -> Zinc [cytosol] | several | - | - | -
ZN2t3pp: Zinc (Zn+2) transport out via proton antiport (periplasm) | Zinc [cytosol] + H+ [periplasm] -> H+ [cytosol] + Zinc [periplasm] | several | - | WP_011802218.1 | -

Genes: WP_011802356.1, WP_011802218.1, WP_011803182.1, WP_041377459.1, WP_011798141.1, WP_011798175.1, WP_011801803.1, WP_011797836.1, WP_011801269.1, WP_011800133.1, WP_011800263.1, WP_011801011.1, WP_011800536.1, WP_011801592.1, WP_011802968.1, WP_011802969.1, WP_011802970.1, WP_011800508.1, WP_011803111.1, WP_011799702.1, WP_011800047.1, WP_011803461.1, WP_041376992.1, WP_011800655.1, WP_011802832.1, WP_011801426.1, WP_011801429.1, WP_011801430.1, WP_011800945.1, WP_011800946.1, WP_011800947.1, WP_011801807.1, WP_011799556.1, WP_011799613.1, WP_086000576.1, WP_011800561.1, WP_011801590.1, WP_011801591.1, WP_041376661.1, WP_011798151.1